# CAMTA1
Organism: Homo sapiens
Evidence: text mining, prediction, high-throughput screens or automatic expansion of pathway diagrams; not curated as such by hand
Identifier: Q9Y6Y1
Protein name: Calmodulin-binding transcription activator 1

Text-mined or predicted regulation:
1. E2F4 (Transcription factor E2F4) regulates transcription of CAMTA1 [HTRIdb, PAZAR, DoRothEA confidence D; PMID 17531812, 21247883]
2. CEBPA (CCAAT/enhancer-binding protein alpha) regulates transcription of CAMTA1 [PAZAR, DoRothEA confidence D; PMID 20219941]
3. CTCF (Transcriptional repressor CTCF) regulates transcription of CAMTA1 [PAZAR, DoRothEA confidence D; PMID 21795385]
4. E2F1 (Transcription factor E2F1) regulates transcription of CAMTA1 [PAZAR, DoRothEA confidence D; PMID 21310950]
5. ETS1 (Protein C-ets-1) regulates transcription of CAMTA1 [PAZAR, DoRothEA confidence D; PMID 20019798]
6. FOS (Protein c-Fos) regulates transcription of CAMTA1 [ENCODE-proximal, PAZAR, DoRothEA confidence D; PMID 20139302]
7. GATA2 (Endothelial transcription factor GATA-2) regulates transcription of CAMTA1 [PAZAR, DoRothEA confidence D; PMID 21808000]
8. HNF4A (Hepatocyte nuclear factor 4-alpha) regulates transcription of CAMTA1 [PAZAR, DoRothEA confidence D; PMID 21646355]
9. MITF (Microphthalmia-associated transcription factor) regulates transcription of CAMTA1 [PAZAR, DoRothEA confidence D; PMID 21258399]
10. TAL1 (T-cell acute lymphocytic leukemia protein 1) regulates transcription of CAMTA1 [PAZAR, DoRothEA confidence D; PMID 21795385]
11. Transcription factors without a cited paper, each regulates transcription of CAMTA1: CBX2, CEBPZ, DEAF1, DUX4, IRF3, NRF1, RFX5, THAP1 [ReMap, DoRothEA confidence D]; EGR1, FOXA1, FOXP1, GATA3, RUNX1, SOX2, SPI1, STAT1, TFAP2C, VDR, ZNF263 [PAZAR, DoRothEA confidence D]; ESR1 [HOCOMOCO, PAZAR, DoRothEA confidence C]; NFYA, NFYB, SP1, SP2 [ENCODE-proximal]